Organism: Scophthalmus maximus. Proteins placed by automatic annotation (unreviewed entries).

Member: molybdopterin synthase sulfurtransferase (EC 2.8.1.11); molybdopterin-synthase adenylyltransferase (EC 2.7.7.80). Genes: MOCS3 (SMAX5B_003440, A0A2U9CPV9)
  [molybdopterin-synthase sulfur-carrier protein]-C-terminal Gly-Gly-AMP + S-sulfanyl-L-cysteinyl-[cysteine desulfurase] + AH2 = [molybdopterin-synthase sulfur-carrier protein]-C-terminal-Gly-aminoethanethioate + L-cysteinyl-[cysteine desulfurase] + A + AMP + 2 H(+) [RHEA:48612]
  [molybdopterin-synthase sulfur-carrier protein]-C-terminal Gly-Gly + ATP + H(+) = [molybdopterin-synthase sulfur-carrier protein]-C-terminal Gly-Gly-AMP + diphosphate [RHEA:43616]
Member: tRNA carboxymethyluridine synthase (EC 2.3.1.311). Genes: SMAX5B_008257 (A0A2U9CUM8)
  uridine(34) in tRNA + acetyl-CoA + S-adenosyl-L-methionine + H2O = 5-(carboxymethyl)uridine(34) in tRNA + 5'-deoxyadenosine + L-methionine + CoA + 2 H(+) [RHEA:61020]
Other members. Genes: SMAX5B_001435 (A0A2U9B114), SMAX5B_012466 (A0A2U9BCJ6), CTU1 (SMAX5B_018743, A0A2U9BSK0), SMAX5B_016555 (A0A2U9C4V4), CTU2 (SMAX5B_008610, A0A2U9CD54), SMAX5B_005282 (A0A2U9CGQ2), URM1 (SMAX5B_003566, A0A2U9CHA9), SMAX5B_015834 (A0A2U9CYS3)

Pathway: 5-methoxycarbonylmethyl-2-thiouridine-tRNA biosynthesis (trna modification) in Scophthalmus maximus.
